Organism: Motiliproteus coralliicola. Proteins placed by automatic annotation (unreviewed entries).

Sub-pathway: L-cysteine from L-serine
Step 1 of 2: serine O-acetyltransferase (EC 2.3.1.30). Genes: DV711_15565 (A0A369WEH3)
  L-serine + acetyl-CoA = O-acetyl-L-serine + CoA [RHEA:24560]
Step 2 of 2: cysteine synthase (EC 2.5.1.47). Genes: cysK (DV711_07670, A0A369WPH8), DV711_08990 (A0A369WQ10)
  O-acetyl-L-serine + hydrogen sulfide = L-cysteine + acetate [RHEA:14829]

Pathway: L-cysteine biosynthesis (amino-acid biosynthesis) in Motiliproteus coralliicola.
